Glycolysis in Mariluticola halotolerans LMO-2

Genome GCF_021611515.1 (Alphaproteobacteria); 10 of 18 orthologous groups present.

- Pgi, Glucose-6-phosphate isomerase (COG0166; EC 5.3.1.9): L1P08_RS03385 (WP_303618599.1, 546 aa)
- RbsK, 6-phosphofructokinase, ribokinase family (COG0524; EC 2.7.1.11): L1P08_RS06375 (WP_303619163.1, 321 aa), L1P08_RS08115 (WP_303616530.1, 647 aa), L1P08_RS08555 (WP_303619525.1, 291 aa), L1P08_RS09870 (WP_303616851.1, 304 aa), L1P08_RS10825 (WP_303617029.1, 334 aa), L1P08_RS12150 (WP_303617273.1, 298 aa), L1P08_RS13280 (WP_303617477.1, 316 aa)
- Fba, Fructose bisphosphate aldolase, class II (COG0191; EC 4.1.2.13): L1P08_RS06105 (WP_303619114.1, 354 aa)
- FbaB, Fructose bisphosphate aldolase, class IA (COG1830; EC 4.1.2.13): L1P08_RS06400 (WP_303619168.1, 280 aa)
- TpiA, Triosephosphate isomerase (COG0149; EC 5.3.1.1): L1P08_RS03050 (WP_303618536.1, 250 aa)
- GapA, Glyceraldehyde-3-phosphate dehydrogenase (COG0057; EC 1.2.1.12): L1P08_RS13945 (WP_303617598.1, 336 aa)
- Pgk, 3-phosphoglycerate kinase (COG0126; EC 2.7.2.3): L1P08_RS13935 (WP_303617596.1, 400 aa)
- GpmA, Phosphoglycerate mutase, BPG-dependent (COG0588; EC 5.4.2.11): L1P08_RS10840 (WP_303619550.1, 204 aa)
- Eno, Enolase (COG0148; EC 4.2.1.11): L1P08_RS03075 (WP_303618541.1, 424 aa)
- PykF, Pyruvate kinase (COG0469; EC 2.7.1.40): L1P08_RS13755 (WP_303617564.1, 478 aa)
Not found in this genome: Glk (COG0837), Hxk (COG5026), OxdD (COG2140), PfkA (COG0205), Pfk2 (COG4809), Fba1 (COG3588), GpmI (COG0696), ApgM (COG3635)
